MapMan bin: Coenzyme metabolism > NAD/NADP biosynthesis > de-novo pathway > quinolinate phosphoribosyl transferase
Species: Miscanthus sinensis
Database: MapMan bin assignment (PLAZA 5.0)
Identifier: 7.9.1.3
Parent bin: Coenzyme metabolism > NAD/NADP biosynthesis > de-novo pathway

Genes assigned to this bin (2):
- Misin03G256100
- Misin04G273400
